Organism: Chara braunii
Source: MapMan bin assignment (PLAZA 5.0)

Molybdopterin sulfurase (1):
CBR_g6363

MapMan bin: Coenzyme metabolism > molybdenum cofactor biosynthesis > modification
Identifier: 7.1.4
Parent bin: Coenzyme metabolism > molybdenum cofactor biosynthesis
Child terms with annotated genes: Coenzyme metabolism > molybdenum cofactor biosynthesis > modification > molybdopterin sulfurase (ABA3) (1)
